L-proline degradation into L-glutamate in Ruegeria halocynthiae

Class: Amino-acid degradation. Proteins placed by automatic annotation (unreviewed entries).

Sub-pathway: L-glutamate from L-proline
Step 2 of 2: L-glutamate gamma-semialdehyde dehydrogenase (EC 1.2.1.88); proline dehydrogenase (EC 1.5.5.2). Genes: SAMN05444358_1011487 (A0A1H2VI71)
  L-glutamate 5-semialdehyde + NAD(+) + H2O = L-glutamate + NADH + 2 H(+) [RHEA:30235]
  L-proline + a quinone = (S)-1-pyrroline-5-carboxylate + a quinol + H(+) [RHEA:23784]
